Pathway: Acarbose and validamycin biosynthesis - Mycolicibacterium gadium
KEGG pathway mgad00525
Organism: Mycolicibacterium gadium (Prokaryotes > Bacteria > Actinomycetota > Mycolicibacterium)
Projected from a reference pathway through KEGG orthologs, so not all of it need apply to this organism.
Class: Metabolism > Biosynthesis of other secondary metabolites

[Reactions]
D-Glucose 1-phosphate => dTDP-glucose. dTTP + D-Glucose 1-phosphate <=> Diphosphate + dTDP-glucose (R02328, EC 2.7.7.24). Catalysed by glucose-1-phosphate thymidylyltransferase: rmlA (MGAD_47270).
dTDP-glucose => dTDP-4-oxo-6-deoxy-D-glucose. dTDP-glucose <=> dTDP-4-oxo-6-deoxy-D-glucose + H2O (R06513, EC 4.2.1.46). Catalysed by dTDP-glucose 4,6-dehydratase: rmlB (MGAD_27350).

[Compounds on the reference map, across all species]
D-Glucose 1-phosphate; dTDP-glucose; dTDP-4-amino-4,6-dideoxy-D-glucose; Acarbose; dTDP-4-oxo-6-deoxy-D-glucose; Validamycin A; 2-epi-5-epi-Valiolone; 2-epi-5-epi-Valiolone 7-phosphate; 5-epi-Valiolone 7-phosphate; 5-epi-Valiolone; 2-Keto-5-epi-valiolone; Valienone; Valienone 7-phosphate; Salbostatin; Cetoniacytone A; Validoxylamine A; alpha-D-Sedoheptulopyranose 7-phosphate; Acarbose 7IV-phosphate; 5-epi-Valiolol 7-phosphate; 1-epi-Valienol 7-phosphate; 1,7-Diphospho-1-epi-valienol; NDP-1-epi-valienol 7-phosphate; dTDP-acarviose-7-phosphate; 1-epi-Valienol 1-phosphate; NDP-1-epi-valienol; Salbostatin 6'-phosphate; Validamine 7-phosphate; Validone 7-phosphate; Validoxylamine A 7'-phosphate; 2-Amino-5-epi-valiolone; 2-Aminovalienone; Cetoniacytone B; Validamycin B; Valienol 1-phosphate; GDP-valienol; Valienol 7-phosphate

[Related pathways]
Pentose phosphate pathway; Amino sugar and nucleotide sugar metabolism
